Glutamate metabolism in Desulfovibrio zosterae DSM 11974
Subsystem of EMBL GEMs Desulfovibrio zosterae DSM 11974, a genome-scale metabolic model of Desulfovibrio zosterae DSM 11974. It holds 6 reactions and 8 genes.
The model file names no subsystems; reactions are grouped by the subsystem or pathway that their identifiers have in BiGG, VMH, KEGG or MetaCyc, so a group may be only a fragment of its pathway.

1. Glutamine synthetase (GLNS), EC 6.3.1.2
   ATP + L-Glutamate + Ammonium => ADP + L-Glutamine + H+ + Phosphate  (cytosol)
   Genes: WP_027720657.1 or WP_027721929.1

2. Glutaminase (GLUN), EC 6.3.5.5
   L-Glutamine + H2O => L-Glutamate + Ammonium  (cytosol)
   Genes: WP_027721526.1

3. Glutamate Decarboxylase (GLUDC), EC 4.1.1.15
   L-Glutamate + H+ => 4-Aminobutanoate + CO2  (cytosol)
   Genes: WP_027722700.1

4. Glutamate dehydrogenase  NAD (GLUDxi), EC 1.4.1.4
   L-Glutamate + H2O + NAD+ => 2-Oxoglutarate + H+ + NADH + Ammonium  (cytosol)
   Genes: WP_027722273.1

5. Glutamate dehydrogenase (NADP) (GLUDy), EC 1.4.1.4
   L-Glutamate + H2O + NADP+ <=> 2-Oxoglutarate + H+ + NADPH + Ammonium  (cytosol)
   Genes: WP_027722273.1

6. Glutamate synthase (NADPH) (GLUSy), EC 1.4.1.13
   2-Oxoglutarate + L-Glutamine + H+ + NADPH => 2 L-Glutamate + NADP+  (cytosol)
   Genes: (WP_027720633.1 and WP_027722439.1) or (WP_027721850.1 and WP_027722439.1)